# Ribosome biogenesis in eukaryotes - Tsukamurella pulmonis
KEGG pathway tpul03008
Organism: Tsukamurella pulmonis (Prokaryotes > Bacteria > Actinomycetota > Tsukamurella)
Derived from the reference map by orthology, which does not show that the pathway is active here.
Class: Genetic Information Processing > Translation

Ribosomes are the cellular factories responsible for making proteins. In eukaryotes, ribosome biogenesis involves the production and correct assembly of four rRNAs and about 80 ribosomal proteins. It requires hundreds of factors not present in the mature particle. In the absence of these proteins, ribosome biogenesis is stalled and cell growth is terminated even under optimal growth conditions. The primary pre-rRNA transcript is assembled into the 90S pre-ribosome, which contains both 40S and 60S assembly factors. Within this complex, the pre-rRNA is cleaved. pre-60S ribosomes are subjected to several sequential processing steps in the nucleoplasm involving numerous assembly intermediates before it is exported to the cytoplasm and matured into the 60S ribosomal subunit. The pre-40S ribosome is matured to the small ribosomal subunit in the cytoplasm by cleavage.

## Genes
  rnc (TPB0596_30340): ribonuclease 3 [K03685; EC 3.1.26.3]
  orn (TPB0596_31930): oligoribonuclease [K13288; EC 3.1.-.-]
